Organism: Rattus norvegicus (translated from human by orthology)
Evidence: text mining, prediction, high-throughput screens or automatic expansion of pathway diagrams; not curated as such by hand

Text-mined or predicted regulation:
- Fos (Protein c-Fos) regulates transcription of [this gene product] [ENCODE-proximal, PAZAR, DoRothEA confidence D; PMID 20139302]
- Transcription factors without a cited paper, each regulates transcription of [this gene product]: Cebpz, Irf3 [ReMap, DoRothEA confidence D]; Egr1, Ets1 [PAZAR, DoRothEA confidence D]; Nfya, Nfyb, Sp1, Sp2 [ENCODE-proximal]

Target: Zbtb3
Identifier: A0A8I5ZZW3